Pathway: Glycerophospholipid metabolism - Alteromonas ulvae
KEGG pathway auv00564
Organism: Alteromonas ulvae (Prokaryotes > Bacteria > other Gammaproteobacteria > Alteromonas)
The steps and any description are KEGG's general ones. This genome's genes are matched to them by orthology.
Only part of this genome's gene assignments is listed here.
Class: Metabolism > Lipid metabolism

Phosphatidylethanolamine (PE) biosynthesis, PA => PS => PE (module M00093, complete in this genome):
(1) Phosphatidate => CDP-diacylglycerol. CTP + Phosphatidate <=> Diphosphate + CDP-diacylglycerol (R01799, EC 2.7.7.41). Catalysed by phosphatidate cytidylyltransferase: ACOJR9_04815.
(2) CDP-diacylglycerol => Phosphatidylserine. CDP-diacylglycerol + L-Serine <=> CMP + Phosphatidylserine (R01800, EC 2.7.8.8). Catalysed by CDP-diacylglycerol---serine O-phosphatidyltransferase: pssA (ACOJR9_12605).
(3) Phosphatidylserine => Phosphatidylethanolamine. Phosphatidylserine <=> Phosphatidylethanolamine + CO2 (R02055, EC 4.1.1.65). Catalysed by phosphatidylserine decarboxylase: asd (ACOJR9_02220).

Further reactions:
- Phosphatidylcholine => Phosphatidate. Phosphatidylcholine + H2O <=> Phosphatidate + Choline (R01310, EC 3.1.4.4). Catalysed by phospholipase D1/2: ACOJR9_15690.
- Phosphatidylcholine => 1-Acyl-sn-glycero-3-phosphocholine. Phosphatidylcholine + H2O <=> 1-Acyl-sn-glycero-3-phosphocholine + Fatty acid (R01315, EC 3.1.1.4). Catalysed by phospholipase A1/A2: ACOJR9_13090.
- Phosphatidylcholine => 2-Acyl-sn-glycero-3-phosphocholine. Phosphatidylcholine + H2O <=> 2-Acyl-sn-glycero-3-phosphocholine + Fatty acid (R01316, EC 3.1.1.32). Catalysed by phospholipase A1/A2: ACOJR9_13090.
- sn-Glycero-3-phosphocholine => sn-Glycerol 3-phosphate + Choline. sn-Glycero-3-phosphocholine + H2O <=> Choline + sn-Glycerol 3-phosphate (R01030, EC 3.1.4.46). Catalysed by glycerophosphoryl diester phosphodiesterase: ACOJR9_02210, glpQ (ACOJR9_05780).
- sn-Glycerol 3-phosphate <=> Glycerone phosphate. sn-Glycerol 3-phosphate + NAD+ <=> Glycerone phosphate + NADH + H+ (R00842, EC 1.1.1.94). Catalysed by glycerol-3-phosphate dehydrogenase (NAD(P)+): gpsA (ACOJR9_02175).
- 1-Acyl-sn-glycerol 3-phosphate => Phosphatidate. Phosphatidate + CoA <=> 1-Acyl-sn-glycerol 3-phosphate + Acyl-CoA (R02241, EC 2.3.1.51). Catalysed by 1-acyl-sn-glycerol-3-phosphate acyltransferase: ACOJR9_15335.
- sn-Glycerol 3-phosphate <=> Glycerone phosphate. sn-Glycerol 3-phosphate + NADP+ <=> Glycerone phosphate + NADPH + H+ (R00844, EC 1.1.1.94). Catalysed by glycerol-3-phosphate dehydrogenase (NAD(P)+): gpsA.
- sn-Glycerol 3-phosphate <=> Glycerone phosphate. sn-Glycerol 3-phosphate + FAD <=> Glycerone phosphate + FADH2 (R00848, EC 1.1.5.3). Catalysed by glycerol-3-phosphate dehydrogenase: glpD (ACOJR9_01530).
- sn-Glycerol 3-phosphate => 1-Acyl-sn-glycerol 3-phosphate. sn-Glycerol 3-phosphate + Acyl-CoA <=> 1-Acyl-sn-glycerol 3-phosphate + CoA (R00851, EC 2.3.1.15). Catalysed by glycerol-3-phosphate O-acyltransferase: plsB (ACOJR9_18575).
- sn-Glycerol 3-phosphate => CDP-glycerol. CTP + sn-Glycerol 3-phosphate <=> Diphosphate + CDP-glycerol (R00856, EC 2.7.7.39). Catalysed by glycerol-3-phosphate cytidylyltransferase: ACOJR9_00365.
- sn-Glycerol 3-phosphate => 1-Acyl-sn-glycerol 3-phosphate. Acyl phosphate + sn-Glycerol 3-phosphate <=> 1-Acyl-sn-glycerol 3-phosphate + Orthophosphate (R12241, EC 2.3.1.275). Catalysed by acyl phosphate:glycerol-3-phosphate acyltransferase: plsY (ACOJR9_03420).
- Phosphatidylserine => 2-Acyl-sn-glycero-3-phosphoserine. Phosphatidylserine + H2O <=> 2-Acyl-sn-glycero-3-phosphoserine + Fatty acid (R04034, EC 3.1.1.32). Catalysed by phospholipase A1/A2: ACOJR9_13090.
- Phosphatidylethanolamine => Phosphatidate. Phosphatidylethanolamine + H2O <=> Ethanolamine + Phosphatidate (R02051, EC 3.1.4.4). Catalysed by phospholipase D1/2: ACOJR9_15690.
- Phosphatidylethanolamine => 1-Acyl-sn-glycero-3-phosphoethanolamine. Phosphatidylethanolamine + H2O <=> 1-Acyl-sn-glycero-3-phosphoethanolamine + Fatty acid (R02053, EC 3.1.1.4). Catalysed by phospholipase A1/A2: ACOJR9_13090.
- sn-Glycero-3-phosphoethanolamine => Ethanolamine + sn-Glycerol 3-phosphate. sn-Glycero-3-phosphoethanolamine + H2O <=> Ethanolamine + sn-Glycerol 3-phosphate (R01470, EC 3.1.4.46). Catalysed by glycerophosphoryl diester phosphodiesterase: ACOJR9_02210, glpQ.
- Phosphatidylethanolamine => 2-Acyl-sn-glycero-3-phosphoethanolamine. Phosphatidylethanolamine + H2O <=> 2-Acyl-sn-glycero-3-phosphoethanolamine + Fatty acid (R02054, EC 3.1.1.32). Catalysed by phospholipase A1/A2: ACOJR9_13090.
- CDP-diacylglycerol => Phosphatidylglycerophosphate. CDP-diacylglycerol + sn-Glycerol 3-phosphate <=> CMP + Phosphatidylglycerophosphate (R01801, EC 2.7.8.5). Catalysed by CDP-diacylglycerol---glycerol-3-phosphate 3-phosphatidyltransferase: pgsA (ACOJR9_10045).
- Phosphatidylglycerophosphate => Phosphatidylglycerol. Phosphatidylglycerophosphate + H2O <=> Phosphatidylglycerol + Orthophosphate (R02029, EC 3.1.3.27). Catalysed by phosphatidylglycerophosphatase A: ACOJR9_12715.

Other genes on the map:
- ACOJR9_02165: alpha/beta fold hydrolase [K01048; EC 3.1.1.5]

Modules complete in this genome:
- Phosphatidylethanolamine (PE) biosynthesis, PA => PS => PE (M00093)
